Glycerol degradation via glycerol kinase pathway in Aspergillus caelatus

Class: Polyol metabolism. Proteins placed by automatic annotation (unreviewed entries).

Other members. Genes: BDV27DRAFT_136644 (A0A5N6ZND5), BDV27DRAFT_143216 (A0A5N7AC92)
